# Propanoate metabolism - Haliotis cracherodii (black abalone)
KEGG pathway hcra00640
Organism: Haliotis cracherodii (black abalone) (Eukaryotes > Animals > other Protostomes > Mollusks)
Genes are placed on KEGG's reference pathway by orthology. The organism may not use every step.
Only part of this genome's gene assignments is listed here.
Class: Metabolism > Carbohydrate metabolism

Propanoyl-CoA metabolism, propanoyl-CoA => succinyl-CoA (module M00741, complete in this genome):
Step 1: Propanoyl-CoA => (S)-Methylmalonyl-CoA. ATP + Propanoyl-CoA + HCO3- <=> ADP + Orthophosphate + (S)-Methylmalonyl-CoA (R01859, EC 6.4.1.3). Catalysed by propionyl-CoA carboxylase alpha subunit: 139447234; propionyl-CoA carboxylase beta subunit: 139447390.
Step 2: (S)-Methylmalonyl-CoA <=> (R)-Methylmalonyl-CoA. (R)-Methylmalonyl-CoA <=> (S)-Methylmalonyl-CoA (R02765, EC 5.1.99.1). Catalysed by methylmalonyl-CoA/ethylmalonyl-CoA epimerase: 139469810.
Step 3: (R)-Methylmalonyl-CoA <=> Succinyl-CoA (R00833, EC 5.4.99.2). Catalysed by methylmalonyl-CoA mutase: 139447816.

Malonate semialdehyde pathway, propanoyl-CoA => acetyl-CoA (module M00013, partly present):
Step 1: Propanoyl-CoA <=> Propenoyl-CoA. Electron-transferring flavoprotein + Propanoyl-CoA <=> Reduced electron-transferring flavoprotein + Propenoyl-CoA (R04432, EC 1.3.8.1). Catalysed by butyryl-CoA dehydrogenase: 139455689.
Step 2: Propenoyl-CoA <=> 3-Hydroxypropionyl-CoA. 3-Hydroxypropionyl-CoA <=> Propenoyl-CoA + H2O (R03045, EC 4.2.1.17). Catalysed by enoyl-CoA hydratase: 139469208; enoyl-CoA hydratase / 3-hydroxyacyl-CoA dehydrogenase / 3,2-trans-enoyl-CoA isomerase: 139464422; enoyl-CoA hydratase / long-chain 3-hydroxyacyl-CoA dehydrogenase: 139478771.
Step 3: 3-Hydroxypropionyl-CoA => 3-Hydroxypropanoate. 3-Hydroxypropanoate + CoA <=> 3-Hydroxypropionyl-CoA + H2O (R03158, EC 3.1.2.4). Catalysed by 3-hydroxyisobutyryl-CoA hydrolase: 139465787.
Step 4: 3-Hydroxypropanoate <=> 3-Oxopropanoate. Reaction R01608.
Step 5: 3-Oxopropanoate => Acetyl-CoA. 3-Oxopropanoate + CoA + NAD+ <=> Acetyl-CoA + CO2 + NADH + H+ (R00705, EC 1.2.1.18, 1.2.1.27). Catalysed by malonate-semialdehyde dehydrogenase (acetylating) / methylmalonate-semialdehyde dehydrogenase: 139442696. Alternatively: 3-Oxopropanoate + CoA + NADP+ <=> Acetyl-CoA + CO2 + NADPH + H+ (R00706, EC 1.2.1.18). Catalysed by malonate-semialdehyde dehydrogenase (acetylating) / methylmalonate-semialdehyde dehydrogenase: 139442696.

Further reactions:
  Propanoyl-CoA <=> Propionyladenylate. Propionyladenylate + CoA <=> AMP + Propanoyl-CoA (R00926, EC 6.2.1.17). Catalysed by propionyl-CoA synthetase: 139461743.
  Propionyladenylate <=> Propanoate. ATP + Propanoate <=> Diphosphate + Propionyladenylate (R01354, EC 6.2.1.17). Catalysed by propionyl-CoA synthetase: 139461743.
  Thiamin diphosphate + 2-Oxobutanoate => 2-(alpha-Hydroxypropyl)thiamine diphosphate. 2-Oxobutanoate + Thiamin diphosphate <=> 2-(alpha-Hydroxypropyl)thiamine diphosphate + CO2 (R10996, EC 1.2.4.4). Catalysed by 2-oxoisovalerate dehydrogenase E1 component subunit alpha: 139443296; 2-oxoisovalerate dehydrogenase E1 component subunit beta: 139473655.
  2-(alpha-Hydroxypropyl)thiamine diphosphate + Enzyme N6-(lipoyl)lysine <=> Enzyme N6-(S-propyldihydrolipoyl)lysine + Thiamin diphosphate (R10997, EC 1.2.4.4). Catalysed by 2-oxoisovalerate dehydrogenase E1 component subunit alpha: 139443296; 2-oxoisovalerate dehydrogenase E1 component subunit beta: 139473655.
  Enzyme N6-(S-propyldihydrolipoyl)lysine => Enzyme N6-(dihydrolipoyl)lysine + Propanoyl-CoA. Propanoyl-CoA + Enzyme N6-(dihydrolipoyl)lysine <=> CoA + Enzyme N6-(S-propyldihydrolipoyl)lysine (R10998, EC 2.3.1.168). Catalysed by 2-oxoisovalerate dehydrogenase E2 component (dihydrolipoyl transacylase): 139478629.
  Enzyme N6-(dihydrolipoyl)lysine => Enzyme N6-(lipoyl)lysine. Enzyme N6-(dihydrolipoyl)lysine + NAD+ <=> Enzyme N6-(lipoyl)lysine + NADH + H+ (R07618, EC 1.8.1.4). Catalysed by dihydrolipoyl dehydrogenase: 139445215.
  beta-Alanine <=> 3-Oxopropanoate. beta-Alanine + 2-Oxoglutarate <=> 3-Oxopropanoate + L-Glutamate (R00908, EC 2.6.1.19). Catalysed by 4-aminobutyrate aminotransferase / (S)-3-amino-2-methylpropionate transaminase: 139469094.
  Acetyl-CoA => Malonyl-CoA. ATP + Acetyl-CoA + HCO3- <=> ADP + Orthophosphate + Malonyl-CoA (R00742, EC 6.4.1.2). Catalysed by acetyl-CoA carboxylase / biotin carboxylase 1: 139475181.
  Malonyl-CoA => Acetyl-CoA. Malonyl-CoA <=> Acetyl-CoA + CO2 (R00233, EC 4.1.1.9). Catalysed by malonyl-CoA decarboxylase: 139474902.
  (S)-Methylmalonyl-CoA => Propanoyl-CoA. (S)-Methylmalonyl-CoA <=> Propanoyl-CoA + CO2 (R00923, EC 4.1.1.-). Catalysed by ethylmalonyl-CoA/methylmalonyl-CoA decarboxylase: 139479841.
  (S)-Methylmalonate semialdehyde => Propanoyl-CoA. (S)-Methylmalonate semialdehyde + CoA + NAD+ <=> Propanoyl-CoA + CO2 + NADH + H+ (R00935, EC 1.2.1.27). Catalysed by malonate-semialdehyde dehydrogenase (acetylating) / methylmalonate-semialdehyde dehydrogenase: 139442696.
  Succinate <=> Succinyl-CoA. GTP + Succinate + CoA <=> GDP + Orthophosphate + Succinyl-CoA (R00432, EC 6.2.1.4). Catalysed by succinyl-CoA synthetase alpha subunit: 139452150; succinyl-CoA synthetase beta subunit: 139444771.

Modules complete in this genome:
  Propanoyl-CoA metabolism, propanoyl-CoA => succinyl-CoA (M00741)
